Organism: Leuconostoc kimchii IMSNU 11154, genome GCF_000092505.1 (Bacilli); 11 of 12 orthologous groups of one pathway present.

- ArgJ, Glutamate N-acetyltransferase (ornithine transacetylase) (COG1364; EC 2.3.1.1;EC 2.3.1.35): LKI_RS06285 (WP_013103316.1, 404 aa)
- ArgB, N-acetylglutamate kinase (COG0548; EC 2.7.2.8): LKI_RS06280 (WP_041762805.1, 245 aa)
- ArgC, N-acetyl-gamma-glutamylphosphate reductase (COG0002; EC 1.2.1.38): LKI_RS06290 (WP_013103317.1, 346 aa)
- ArgD, Acetylornithine aminotransferase (COG0160; EC 2.6.1.11): LKI_RS03020 (WP_013102679.1, 444 aa)
- ArgD, Acetylornithine aminotransferase (COG4992; EC 2.6.1.11;EC 2.6.1.17): LKI_RS06275 (WP_013103314.1, 371 aa)
- ArgE, Acetylornithine deacetylase (COG0624; EC 3.5.1.16): LKI_RS01105 (WP_013102279.1, 421 aa), LKI_RS01185 (WP_013102296.1, 414 aa), LKI_RS02845 (WP_013102643.1, 472 aa), LKI_RS04310 (WP_013102944.1, 401 aa), LKI_RS04695 (WP_013103024.1, 481 aa), LKI_RS08075 (WP_013103649.1, 443 aa)
- CarA, Carbamoylphosphate synthase small subunit (COG0505; EC 6.3.5.5): LKI_RS01645 (WP_013102393.1, 362 aa), LKI_RS09525 (WP_187286380.1, 359 aa)
- CarB, Carbamoylphosphate synthase large subunit (COG0458; EC 6.3.5.5): LKI_RS01640 (WP_013102392.1, 1059 aa), LKI_RS09530 (WP_013103941.1, 837 aa)
- ArgF, Ornithine carbamoyltransferase (COG0078; EC 2.1.3.3): LKI_RS09235 (WP_013103882.1, 337 aa)
- ArgG, Argininosuccinate synthase (COG0137; EC 6.3.4.5): LKI_RS09225 (WP_013103880.1, 408 aa)
- ArgH, Argininosuccinate lyase (COG0165; EC 4.3.2.1): LKI_RS09230 (WP_013103881.1, 462 aa)
Not found in this genome: ArgA (COG1246)

Pathway or system: Arginine biosynthesis.
